Bacterial cellulose biosynthesis in Pseudomonas borbori

Class: Glycan metabolism. Proteins placed by automatic annotation (unreviewed entries).

Member: cellulose synthase (UDP-forming) (EC 2.4.1.12). Genes: SAMN05216190_1116 (A0A1I5QLP2)
  [(1->4)-beta-D-glucosyl](n) + UDP-alpha-D-glucose = [(1->4)-beta-D-glucosyl](n+1) + UDP + H(+) [RHEA:19929]
Other members. Genes: SAMN05216190_1113 (A0A1I5QKE4), SAMN05216190_1115 (A0A1I5QKN8)
